Cytoskeleton organisation > microtubular network > microtubule dynamics > cortical microtubule organisation > regulatory protein (IPGA)
Coffea canephora, MapMan bin assignment (PLAZA 5.0)

Identifier: 20.1.5.4.3
Parent bin: Cytoskeleton organisation > microtubular network > microtubule dynamics > cortical microtubule organisation

Genes assigned to this bin (1):
- Cc02_g14630
